# Cell cycle organisation > germline development > embryogenesis > regulatory factor (GCD1)

Organism: Triticum turgidum
Source: MapMan bin assignment (PLAZA 5.0)

Genes assigned to this bin (2):
- TRITD3Av1G205010
- TRITD3Bv1G185770

Identifier: 13.7.4.3
Parent bin: Cell cycle organisation > germline development > embryogenesis
